DTTP biosynthesis in Magnusiomyces paraingens

Class: Pyrimidine metabolism. Proteins placed by automatic annotation (unreviewed entries).

Member: thymidylate synthase (EC 2.1.1.45). Genes: SAPINGB_P002622 (A0A5E8BEV3)
  dUMP + (6R)-5,10-methylene-5,6,7,8-tetrahydrofolate = 7,8-dihydrofolate + dTMP [RHEA:12104]
